Tetrahydrofolate biosynthesis in Tenuibacillus multivorans

Class: Cofactor biosynthesis. Proteins placed by automatic annotation (unreviewed entries).

Sub-pathway: 2-amino-4-hydroxy-6-hydroxymethyl-7,8-dihydropteridine diphosphate from 7,8-dihydroneopterin triphosphate
Step 3 of 4: dihydroneopterin aldolase (EC 4.1.2.25). Genes: SAMN05216498_0527 (A0A1G9VYA3)
  7,8-dihydroneopterin = 6-hydroxymethyl-7,8-dihydropterin + glycolaldehyde [RHEA:10540]
Step 4 of 4: 2-amino-4-hydroxy-6-hydroxymethyldihydropteridine diphosphokinase (EC 2.7.6.3). Genes: SAMN05216498_0526 (A0A1G9VY76)
  6-hydroxymethyl-7,8-dihydropterin + ATP = (7,8-dihydropterin-6-yl)methyl diphosphate + AMP + H(+) [RHEA:11412]

Sub-pathway: 7,8-dihydrofolate from 2-amino-4-hydroxy-6-hydroxymethyl-7,8-dihydropteridine diphosphate and 4-aminobenzoate
Step 1 of 2: dihydropteroate synthase (EC 2.5.1.15). Genes: SAMN05216498_0528 (A0A1G9VXA7)
  (7,8-dihydropterin-6-yl)methyl diphosphate + 4-aminobenzoate = 7,8-dihydropteroate + diphosphate [RHEA:19949]

Sub-pathway: 5,6,7,8-tetrahydrofolate from 7,8-dihydrofolate
Step 1 of 1: dihydrofolate reductase (EC 1.5.1.3). Genes: SAMN05216498_2630 (A0A1H0CQM5)
  (6S)-5,6,7,8-tetrahydrofolate + NADP(+) = 7,8-dihydrofolate + NADPH + H(+) [RHEA:15009]
